EMBL GEMs Desulfonispora thiosulfatigenes DSM 11270: Membrane Lipid Metabolism
Organism: Desulfonispora thiosulfatigenes DSM 11270
24 reactions and 7 genes.
The model file names no subsystems; reactions are grouped by the subsystem or pathway that their identifiers have in BiGG, VMH, KEGG or MetaCyc, so a group may be only a fragment of its pathway.

- Acetyl-CoA + ATP + Bicarbonate -> ADP + H+ + Malonyl-CoA + Phosphate in the cytosol. Acetyl-CoA carboxylase (EC 6.4.1.2), encoded by WP_084053840.1 and WP_084053844.1.
- Acyl carrier protein + Malonyl-CoA <-> Coenzyme A + Malonyl-[acyl-carrier protein] in the cytosol. Malonyl-CoA-ACP transacylase (EC 2.3.1.86), encoded by WP_084053876.1 or (WP_084053876.1 and WP_084053880.1).
- Acetyl-ACP + H+ + Malonyl-[acyl-carrier protein] -> Acyl carrier protein + Acetoacetyl-ACP + CO2 in the cytosol. Beta-ketoacyl-ACP synthase (EC 2.3.1.86), encoded by WP_084053873.1 or WP_084053884.1.
- Acyl carrier protein + Acetyl-CoA <-> Acetyl-ACP + Coenzyme A in the cytosol. Acetyl-CoA ACP transacylase (EC 2.3.1.86), encoded by WP_084053873.1 or WP_084053884.1.
- Acetyl-CoA + H+ + Malonyl-[acyl-carrier protein] -> Acetoacetyl-ACP + CO2 + Coenzyme A in the cytosol. Beta-ketoacyl-ACP synthase (2) (EC 2.3.1.180), encoded by WP_084053873.1 or WP_084053884.1.
- H+ + Malonyl-[acyl-carrier protein] -> Acetyl-ACP + CO2 in the cytosol. Malonyl-ACP decarboxylase (EC 4.1.1.87), encoded by WP_084053873.1 or WP_084053884.1.
- Tetradecenoyl-CoA (n-C14:1CoA) <-> Trans-Tetradec-2-enoyl-CoA in the cytosol. 3-cis-2-trans-enoyl-CoA isomerase (EC 5.3.3.8), encoded by WP_084054450.1.
- Octadecenoyl-CoA (n-C18:1CoA) <-> Trans-Octadec-2-enoyl-CoA in the cytosol. 3-cis-2-trans-enoyl-CoA isomerase (EC 5.3.3.8), encoded by WP_084054450.1.
- Acetoacetyl-CoA + H+ + Nicotinamide adenine dinucleotide - reduced <-> (S)-3-Hydroxybutanoyl-CoA + Nicotinamide adenine dinucleotide in the cytosol. 3-hydroxyacyl-CoA dehydrogenase (acetoacetyl-CoA) (EC 1.1.1.35), no gene assigned.
- (S)-3-Hydroxybutanoyl-CoA + Nicotinamide adenine dinucleotide -> Acetoacetyl-CoA + H+ + Nicotinamide adenine dinucleotide - reduced in the cytosol. 3-hydroxyacyl-CoA dehydrogenase (acetoacetyl-CoA) (EC 1.1.1.35), encoded by WP_084054450.1.
- 3-Oxohexanoyl-CoA + H+ + Nicotinamide adenine dinucleotide - reduced <-> (S)-3-Hydroxyhexanoyl-CoA + Nicotinamide adenine dinucleotide in the cytosol. 3-hydroxyacyl-CoA dehydrogenase (3-oxohexanoyl-CoA) (EC 1.1.1.35), no gene assigned.
- (S)-3-Hydroxyhexanoyl-CoA + Nicotinamide adenine dinucleotide -> 3-Oxohexanoyl-CoA + H+ + Nicotinamide adenine dinucleotide - reduced in the cytosol. 3-hydroxyacyl-CoA dehydrogenase (3-oxohexanoyl-CoA) (EC 1.1.1.35), encoded by WP_084054450.1.
- 3-Oxooctanoyl-CoA + H+ + Nicotinamide adenine dinucleotide - reduced <-> (S)-3-Hydroxyoctanoyl-CoA + Nicotinamide adenine dinucleotide in the cytosol. 3-hydroxyacyl-CoA dehydrogenase (3-oxooctanoyl-CoA) (EC 1.1.1.35), no gene assigned.
- (S)-3-Hydroxyoctanoyl-CoA + Nicotinamide adenine dinucleotide -> 3-Oxooctanoyl-CoA + H+ + Nicotinamide adenine dinucleotide - reduced in the cytosol. 3-hydroxyacyl-CoA dehydrogenase (3-oxooctanoyl-CoA) (EC 1.1.1.35), encoded by WP_084054450.1.
- 3-Oxodecanoyl-CoA + H+ + Nicotinamide adenine dinucleotide - reduced <-> (S)-3-Hydroxydecanoyl-CoA + Nicotinamide adenine dinucleotide in the cytosol. 3-hydroxyacyl-CoA dehydrogenase (3-oxodecanoyl-CoA) (EC 1.1.1.35), no gene assigned.
- (S)-3-Hydroxydecanoyl-CoA + Nicotinamide adenine dinucleotide -> 3-Oxodecanoyl-CoA + H+ + Nicotinamide adenine dinucleotide - reduced in the cytosol. 3-hydroxyacyl-CoA dehydrogenase (3-oxodecanoyl-CoA) (EC 1.1.1.35), encoded by WP_084054450.1.
- 3-Oxododecanoyl-CoA + H+ + Nicotinamide adenine dinucleotide - reduced <-> (S)-3-Hydroxydodecanoyl-CoA + Nicotinamide adenine dinucleotide in the cytosol. 3-hydroxyacyl-CoA dehydrogenase (3-oxododecanoyl-CoA) (EC 1.1.1.35), no gene assigned.
- (S)-3-Hydroxydodecanoyl-CoA + Nicotinamide adenine dinucleotide -> 3-Oxododecanoyl-CoA + H+ + Nicotinamide adenine dinucleotide - reduced in the cytosol. 3-hydroxyacyl-CoA dehydrogenase (3-oxododecanoyl-CoA) (EC 1.1.1.35), encoded by WP_084054450.1.
- 3-Oxotetradecanoyl-CoA + H+ + Nicotinamide adenine dinucleotide - reduced <-> (S)-3-Hydroxytetradecanoyl-CoA + Nicotinamide adenine dinucleotide in the cytosol. 3-hydroxyacyl-CoA dehydrogenase (3-oxotetradecanoyl-CoA) (EC 1.1.1.35), no gene assigned.
- (S)-3-Hydroxytetradecanoyl-CoA + Nicotinamide adenine dinucleotide -> 3-Oxotetradecanoyl-CoA + H+ + Nicotinamide adenine dinucleotide - reduced in the cytosol. 3-hydroxyacyl-CoA dehydrogenase (3-oxotetradecanoyl-CoA) (EC 1.1.1.35), encoded by WP_084054450.1.
- 3-Oxohexadecanoyl-CoA + H+ + Nicotinamide adenine dinucleotide - reduced <-> (S)-3-Hydroxyhexadecanoyl-CoA + Nicotinamide adenine dinucleotide in the cytosol. 3-hydroxyacyl-CoA dehydrogenase (3-oxohexadecanoyl-CoA) (EC 1.1.1.35), no gene assigned.
- (S)-3-Hydroxyhexadecanoyl-CoA + Nicotinamide adenine dinucleotide -> 3-Oxohexadecanoyl-CoA + H+ + Nicotinamide adenine dinucleotide - reduced in the cytosol. 3-hydroxyacyl-CoA dehydrogenase (3-oxohexadecanoyl-CoA) (EC 1.1.1.35), encoded by WP_084054450.1.
- 3-Oxooctadecanoyl-CoA + H+ + Nicotinamide adenine dinucleotide - reduced <-> (S)-3-Hydroxyoctadecanoyl-CoA + Nicotinamide adenine dinucleotide in the cytosol. 3-hydroxyacyl-CoA dehydrogenase (3-oxooctadecanoyl-CoA), peroxisomal (EC 1.1.1.35), no gene assigned.
- (S)-3-Hydroxyoctadecanoyl-CoA + Nicotinamide adenine dinucleotide -> 3-Oxooctadecanoyl-CoA + H+ + Nicotinamide adenine dinucleotide - reduced in the cytosol. 3-hydroxyacyl-CoA dehydrogenase (3-oxooctadecanoyl-CoA) (EC 1.1.1.35), encoded by WP_084054450.1.

Genes: WP_084053840.1, WP_084053844.1, WP_084053873.1, WP_084053884.1, WP_084054450.1, WP_084053876.1, WP_084053880.1